# Protein biosynthesis > ribosome biogenesis > large ribosomal subunit (LSU) > LSU processome > pre-60S ribosomal subunit nuclear export > NOC export complexes > component NOC3

Organism: Oryza sativa Kitaake
Source: MapMan bin assignment (PLAZA 5.0)

Genes assigned to this bin (1):
- OsKitaake06g164900

Identifier: 17.1.2.2.2.1.3
Parent bin: Protein biosynthesis > ribosome biogenesis > large ribosomal subunit (LSU) > LSU processome > pre-60S ribosomal subunit nuclear export > NOC export complexes
